Ubiquinone biosynthesis in Sphingomonas panacis

Class: Cofactor biosynthesis. Proteins placed by automatic annotation (unreviewed entries).

Member: 4-hydroxybenzoate polyprenyltransferase (EC 2.5.1.39). Genes: ubiA (AWL63_21860, A0A1B3ZFL0)
  all-trans-octaprenyl diphosphate + 4-hydroxybenzoate = 4-hydroxy-3-(all-trans-octaprenyl)benzoate + diphosphate [RHEA:27782]
Member: 2-methoxy-6-polyprenyl-1,4-benzoquinol methylase (EC 2.1.1.201); demethylmenaquinone methyltransferase (EC 2.1.1.163). Genes: ubiE (AWL63_11475, A0A1B3ZAQ1)
  a 2-methoxy-6-(all-trans-polyprenyl)benzene-1,4-diol + S-adenosyl-L-methionine = a 5-methoxy-2-methyl-3-(all-trans-polyprenyl)benzene-1,4-diol + S-adenosyl-L-homocysteine + H(+) [RHEA:28286]
  a 2-demethylmenaquinol + S-adenosyl-L-methionine = a menaquinol + S-adenosyl-L-homocysteine + H(+) [RHEA:42640]
Member: 3-demethylubiquinol 3-O-methyltransferase (EC 2.1.1.64); 2-polyprenyl-6-hydroxyphenol methylase (EC 2.1.1.222). Genes: ubiG (AWL63_01095, A0A1B3Z5S5)
  a 3-demethylubiquinol + S-adenosyl-L-methionine = a ubiquinol + S-adenosyl-L-homocysteine + H(+) [RHEA:44380]
  a 3-(all-trans-polyprenyl)benzene-1,2-diol + S-adenosyl-L-methionine = a 2-methoxy-6-(all-trans-polyprenyl)phenol + S-adenosyl-L-homocysteine + H(+) [RHEA:31411]
Member: 3-demethoxyubiquinol 3-hydroxylase (EC 1.14.99.60). Genes: coq7 (AWL63_02520, A0A1B3Z6H8)
  a 5-methoxy-2-methyl-3-(all-trans-polyprenyl)benzene-1,4-diol + AH2 + O2 = a 3-demethylubiquinol + A + H2O [RHEA:50908]
Other members. Genes: AWL63_05295 (A0A1B3Z7R7), AWL63_11470 (A0A1B3ZAP6)
